EMBL GEMs Fontibacillus panacisegetis DSM 28129: Membrane Metabolism
Organism: Fontibacillus panacisegetis DSM 28129
9 reactions and 1 gene.
The model file names no subsystems; reactions are grouped by the subsystem or pathway that their identifiers have in BiGG, VMH, KEGG or MetaCyc, so a group may be only a fragment of its pathway.

1. FASm220
   3 H+ + (S)-Methylmalonyl-CoA + 2 NADPH + Arachidic acid => CO2 + CoA + H2O + 2 NADP+ + Methyl behenic acid  (cytosol)
   Genes: WP_091233574.1

2. FASm240
   3 H+ + (S)-Methylmalonyl-CoA + 2 NADPH + Methyl behenic acid => CO2 + CoA + H2O + 2 NADP+ + Dimethyl lignoceric acid  (cytosol)
   Genes: WP_091233574.1

3. FASm260
   3 H+ + (S)-Methylmalonyl-CoA + 2 NADPH + Dimethyl lignoceric acid => CO2 + CoA + H2O + 2 NADP+ + Tri-methyl hexacosanoate  (cytosol)
   Genes: WP_091233574.1

4. FASm280
   3 H+ + (S)-Methylmalonyl-CoA + 2 NADPH + Tri-methyl hexacosanoate => CO2 + CoA + H2O + 2 NADP+ + Tetra-methyl octacosanoate  (cytosol)
   Genes: WP_091233574.1

5. PDIMAS
   2 H+ + 2 Tetra-methyl octacosanoate + Phthiocerol A => 2 H2O + Phthiocerol dimycocerosate A (Mtb)  (cytosol)

6. PREPTHS
   14 H+ + 2 Malonyl-CoA + 2 (S)-Methylmalonyl-CoA + 10 NADPH + Eicosanoyl-ACP (n-C20:0) => 2 CO2 + 4 CoA + 5 H2O + 10 NADP+ + Phthiocerol precursor bound ACP  (cytosol)
   Genes: WP_091233574.1

7. PREPHACPH
   H2O + Phthiocerol precursor bound ACP => Acyl carrier protein + H+ + Phthiocerol precursor  (cytosol)

8. PHTHDLS
   H+ + Phthiocerol precursor => CO2 + Phthiodolone  (cytosol)

9. PHTHS
   S-Adenosyl-L-methionine + NADPH + Phthiodolone => S-Adenosyl-L-homocysteine + NADP+ + Phthiocerol A  (cytosol)